Lipids in Gillisia marina CBA3202
Subsystem of EMBL GEMs Gillisia marina CBA3202, a genome-scale metabolic model of Gillisia marina CBA3202. It holds 7 reactions and 6 genes.
The model file names no subsystems; reactions are grouped by the subsystem or pathway that their identifiers have in BiGG, VMH, KEGG or MetaCyc, so a group may be only a fragment of its pathway.

reaction | equation | compartment | EC | gene rule | PMID
Acetyl CoA C acyltransferase  decanoyl CoA | Acetyl-CoA + Decanoyl CoA ⇌ 3-Oxododecanoyl-CoA + CoA | cytosol | 2.3.1.16 | WP_010227929.1 | -
Acetyl CoA C acyltransferase  dodecanoyl CoA | Acetyl-CoA + Dodecanoyl CoA n C120CoA ⇌ 3-Oxotetradecanoyl-CoA + CoA | cytosol | - | WP_010227929.1 | -
Acyl CoA dehydrogenase  2 methylbutnoyl CoA | O2 + 2 2-Methylbutanoyl-CoA → 2 H2O + 2 Trans-2-Methylbut-2-enoyl-CoA | cytosol | 1.3.99.2 | WP_010229580.1 | -
Acyl CoA dehydrogenase  decanoyl CoA | NAD+ + Decanoyl CoA ⇌ Trans-Dec-2-enoyl-CoA + H+ + NADH | cytosol | 1.1.1, 1.3.99.3 | WP_010229580.1 or WP_010232200.1 | -
Acyl CoA dehydrogenase  dodecanoyl CoA | NAD+ + Dodecanoyl CoA n C120CoA ⇌ H+ + NADH + Trans Dodec 2 enoyl CoA | cytosol | - | WP_010229580.1 or WP_010232200.1 | -
3 hydroxyacyl CoA dehydrogenase | NAD+ + 3-Hydroxy-2-methylpropanoate → H+ + NADH + S Methylmalonate semialdehyde | cytosol | - | WP_010227925.1 | -
B-ketoacyl synthetase (n-C14:0) | Acetyl-CoA + 17 H+ + 6 Malonyl-CoA + 12 NADPH → 6 CO2 + 7 CoA + 5 H2O + 12 NADP+ + Tetradecanoate (n-C14:0) | cytosol | 2.3.1.41 | WP_010227410.1 and WP_010230569.1 | -